# beta-Alanine metabolism - Aquihabitans sp. G128
KEGG pathway aqz00410
Organism: Aquihabitans sp. G128 (Prokaryotes > Bacteria > Actinomycetota > Aquihabitans)
Derived from the reference map by orthology, which does not show that the pathway is active here.
Class: Metabolism > Metabolism of other amino acids

## Reactions
  Propenoyl-CoA <=> 3-Hydroxypropionyl-CoA. 3-Hydroxypropionyl-CoA <=> Propenoyl-CoA + H2O (R03045, EC 4.2.1.17). Catalysed by enoyl-CoA hydratase: KSP35_17420, KSP35_22495.
  3-Oxopropanoate => Acetyl-CoA. 3-Oxopropanoate + CoA + NAD+ <=> Acetyl-CoA + CO2 + NADH + H+ (R00705, EC 1.2.1.18, 1.2.1.27). Catalysed by malonate-semialdehyde dehydrogenase (acetylating) / methylmalonate-semialdehyde dehydrogenase: KSP35_23355.
  3-Oxopropanoate => Acetyl-CoA. 3-Oxopropanoate + CoA + NADP+ <=> Acetyl-CoA + CO2 + NADPH + H+ (R00706, EC 1.2.1.18). Catalysed by malonate-semialdehyde dehydrogenase (acetylating) / methylmalonate-semialdehyde dehydrogenase: KSP35_23355.
  beta-Alanine <=> 3-Oxopropanoate. beta-Alanine + 2-Oxoglutarate <=> 3-Oxopropanoate + L-Glutamate (R00908, EC 2.6.1.19, 2.6.1.55). Catalysed by 4-aminobutyrate aminotransferase: KSP35_02960; 4-aminobutyrate aminotransferase / (S)-3-amino-2-methylpropionate transaminase / 5-aminovalerate transaminase: gabT (KSP35_00290); taurine---2-oxoglutarate transaminase: KSP35_23375.
  beta-Alanine => Pantothenate. ATP + (R)-Pantoate + beta-Alanine <=> AMP + Diphosphate + Pantothenate (R02473, EC 6.3.2.1). Catalysed by pantoate--beta-alanine ligase: panC (KSP35_12715).
  L-Aspartate => beta-Alanine. L-Aspartate <=> beta-Alanine + CO2 (R00489, EC 4.1.1.11, 4.1.1.15). Catalysed by aspartate 1-decarboxylase: KSP35_12710; glutamate decarboxylase: KSP35_12080.
  5,6-Dihydrouracil <=> 3-Ureidopropionate. 5,6-Dihydrouracil + H2O <=> 3-Ureidopropionate (R02269, EC 3.5.2.2). Catalysed by dihydropyrimidinase: hydA (KSP35_23350).
  3-Ureidopropionate <=> beta-Alanine. 3-Ureidopropionate + H2O <=> beta-Alanine + CO2 + Ammonia (R00905, EC 3.5.1.6). Catalysed by beta-ureidopropionase: KSP35_23345.
  3-Aminopropanal => beta-Alanine. 3-Aminopropanal + NAD+ + H2O <=> beta-Alanine + NADH + H+ (R00904, EC 1.2.1.3). Catalysed by aldehyde dehydrogenase (NAD+): KSP35_03555, KSP35_04395, KSP35_16605, KSP35_18955.
  4-Aminobutyraldehyde => 4-Aminobutanoate. 4-Aminobutyraldehyde + NAD+ + H2O <=> 4-Aminobutanoate + NADH + H+ (R02549, EC 1.2.1.19, 1.2.1.3). Catalysed by aldehyde dehydrogenase (NAD+): KSP35_03555, KSP35_04395, KSP35_16605, KSP35_18955; aminobutyraldehyde dehydrogenase: KSP35_02935.
